One subsystem of EMBL GEMs Streptomyces oceani SCSIO 02100, a genome-scale metabolic model of Streptomyces oceani SCSIO 02100: 7 reactions and 6 genes.
The model file names no subsystems; reactions are grouped by the subsystem or pathway that their identifiers have in BiGG, VMH, KEGG or MetaCyc, so a group may be only a fragment of its pathway.

- 3-(4-Hydroxyphenyl)pyruvate + O2 -> CO2 + Homogentisate in the cytosol. 4 Hydroxyphenylpyruvateoxygen oxidoreductase (EC 1.13.11.27), encoded by WP_070197265.1.
- O2 + Homogentisate -> H+ + 4 Maleylacetoacetate in the cytosol. Homogentisateoxygen 1 2 oxidoreductase  decyclizing (EC 1.13.11.5), encoded by WP_070196797.1.
- 4 Maleylacetoacetate -> 4 Fumarylacetoacetate in the cytosol. Maleylacetoacetate isomerase (EC 5.2.1.2), no gene assigned.
- H2O + 4 Fumarylacetoacetate -> Acetoacetate + Fumarate + H+ in the cytosol. Fumarylacetoacetase (EC 3.7.1.2), encoded by WP_070196681.1.
- 5-Carboxymethyl-2-hydroxymuconate -> 5-Carboxy-2-oxohept-3-enedioate in the cytosol. 5 carboxymethyl 2 hydroxymuconate delta isomerase (EC 5.3.3.10), no gene assigned.
- 2-Hydroxyhepta-2-4-dienedioate <-> 2-Oxohept-3-ene-1,7-dioate in the cytosol. 2-hydroxyhepta-2,4-diene-1,7-dioate isomerase, encoded by WP_070195887.1 or WP_070199030.1.
- H2O + 2-Oxohept-3-ene-1,7-dioate -> 2,4-Dihydroxyhept-2-enedioate in the cytosol. 2-oxo-hept-3-ene-1,7-dioate hydratase (EC 4.2.1.-), encoded by WP_070195625.1.

Genes: WP_070197265.1, WP_070196681.1, WP_070196797.1, WP_070195887.1, WP_070199030.1, WP_070195625.1

Subsystem: Tyrosine metabolism